L-valine biosynthesis in Sphingobium xenophagum

Class: Amino-acid biosynthesis. Proteins placed by automatic annotation (unreviewed entries).

Sub-pathway: L-valine from pyruvate
Step 1 of 4: acetolactate synthase (EC 2.2.1.6). Genes: MBESOW_P1790 (A0A249MWK3), MBESOW_P1792 (A0A401J1L6)
  2 pyruvate + H(+) = (2S)-2-acetolactate + CO2 [RHEA:25249]
Step 2 of 4: ketol-acid reductoisomerase (NADP(+)) (EC 1.1.1.86); ketol-acid reductoisomerase [NAD(P)(+)] (EC 1.1.1.383). Genes: ilvC (MBESOW_P1789, A0A249MWH6)
  (2R)-2,3-dihydroxy-3-methylbutanoate + NADP(+) = (2S)-2-acetolactate + NADPH + H(+) [RHEA:22068]
  (2R,3R)-2,3-dihydroxy-3-methylpentanoate + NADP(+) = (S)-2-ethyl-2-hydroxy-3-oxobutanoate + NADPH + H(+) [RHEA:13493]
Step 3 of 4: dihydroxy-acid dehydratase (EC 4.2.1.9). Genes: ilvD (MBESOW_P1500, A0A401J0V6)
  (2R)-2,3-dihydroxy-3-methylbutanoate = 3-methyl-2-oxobutanoate + H2O [RHEA:24809]
  (2R,3R)-2,3-dihydroxy-3-methylpentanoate = (S)-3-methyl-2-oxopentanoate + H2O [RHEA:27694]
Step 4 of 4: branched-chain-amino-acid transaminase (EC 2.6.1.42). Genes: MBESOW_P3195 (A0A401J5R3)
  L-leucine + 2-oxoglutarate = 4-methyl-2-oxopentanoate + L-glutamate [RHEA:18321]
  L-isoleucine + 2-oxoglutarate = (S)-3-methyl-2-oxopentanoate + L-glutamate [RHEA:24801]
  L-valine + 2-oxoglutarate = 3-methyl-2-oxobutanoate + L-glutamate [RHEA:24813]
